L-homocysteine biosynthesis in Hydrocarboniclastica marina

Class: Amino-acid biosynthesis. Proteins placed by automatic annotation (unreviewed entries).

Sub-pathway: L-homocysteine from S-adenosyl-L-homocysteine
Step 1 of 1: adenosylhomocysteinase (EC 3.13.2.1). Genes: ahcY (soil367_03365, A0A4P7XEK9)
  S-adenosyl-L-homocysteine + H2O = L-homocysteine + adenosine [RHEA:21708]
